Menaquinone biosynthesis in Paraburkholderia panacisoli

Class: Quinol/quinone metabolism. Proteins placed by automatic annotation (unreviewed entries).

Sub-pathway: menaquinol from 1,4-dihydroxy-2-naphthoate
Step 2 of 2: demethylmenaquinone methyltransferase (EC 2.1.1.163); 2-methoxy-6-polyprenyl-1,4-benzoquinol methylase (EC 2.1.1.201). Genes: ubiE (FVF58_02975, A0A5B0HIS4)
  a 2-demethylmenaquinol + S-adenosyl-L-methionine = a menaquinol + S-adenosyl-L-homocysteine + H(+) [RHEA:42640]
  a 2-methoxy-6-(all-trans-polyprenyl)benzene-1,4-diol + S-adenosyl-L-methionine = a 5-methoxy-2-methyl-3-(all-trans-polyprenyl)benzene-1,4-diol + S-adenosyl-L-homocysteine + H(+) [RHEA:28286]

Not placed at a step:
Member: 1,4-dihydroxy-2-naphthoyl-CoA synthase (EC 4.1.3.36). Genes: badI (FVF58_35720, A0A5B0GNT3)
  2-succinylbenzoyl-CoA + H(+) = 1,4-dihydroxy-2-naphthoyl-CoA + H2O [RHEA:26562]
